IMP biosynthesis via salvage pathway in Tsukamurella tyrosinosolvens

Class: Purine metabolism. Proteins placed by automatic annotation (unreviewed entries).

Sub-pathway: IMP from hypoxanthine
Step 1 of 1: hypoxanthine phosphoribosyltransferase (EC 2.4.2.8). Genes: SAMN04489793_0795 (A0A1H4M6X0)
  IMP + diphosphate = hypoxanthine + 5-phospho-alpha-D-ribose 1-diphosphate [RHEA:17973]
  GMP + diphosphate = guanine + 5-phospho-alpha-D-ribose 1-diphosphate [RHEA:25424]
